A KEGG organism pathway
Organism: Roseburia rectibacter (Prokaryotes > Bacteria > Clostridia > Roseburia)
The steps and any description are KEGG's general ones. This genome's genes are matched to them by orthology.

Reaction sequence 1
Step 1: Acetyl-CoA <=> Acetyl phosphate. Acetyl-CoA + Orthophosphate <=> CoA + Acetyl phosphate (R00230, EC 2.3.1.8). Catalysed by phosphate acetyltransferase: pta (H8S51_000050).
Step 2: Acetyl phosphate <=> Acetate. ATP + Acetate <=> ADP + Acetyl phosphate (R00315, EC 2.7.2.1). Catalysed by acetate kinase: H8S51_006115.

Name of this pathway: Taurine and hypotaurine metabolism - Roseburia rectibacter
KEGG pathway rrk00430
Class: Metabolism > Metabolism of other amino acids

Modules complete in this genome
Phosphate acetyltransferase-acetate kinase pathway, acetyl-CoA => acetate (M00579)
